Organism: Flavobacterium limnosediminis JC2902. Proteins placed by automatic annotation (unreviewed entries).

Sub-pathway: pyridoxine 5'-phosphate from D-erythrose 4-phosphate
Step 3 of 5: phosphoserine transaminase (EC 2.6.1.52). Genes: serC (FLJC2902T_17900, V6SPP6)
  4-(phosphooxy)-L-threonine + 2-oxoglutarate = (R)-3-hydroxy-2-oxo-4-phosphooxybutanoate + L-glutamate [RHEA:16573]
  O-phospho-L-serine + 2-oxoglutarate = 3-phosphooxypyruvate + L-glutamate [RHEA:14329]
Step 5 of 5: pyridoxine 5'-phosphate synthase (EC 2.6.99.2). Genes: pdxJ (FLJC2902T_09020, V6SS82)
  3-amino-2-oxopropyl phosphate + 1-deoxy-D-xylulose 5-phosphate = pyridoxine 5'-phosphate + phosphate + 2 H2O + H(+) [RHEA:15265]

Pathway: pyridoxine 5'-phosphate biosynthesis (cofactor biosynthesis) in Flavobacterium limnosediminis JC2902.
